Spermidine biosynthesis in Paenibacillus xylanivorans

Class: Amine and polyamine biosynthesis. Proteins placed by automatic annotation (unreviewed entries).

Sub-pathway: spermidine from putrescine
Step 1 of 1: spermidine synthase (EC 2.5.1.16). Genes: speE (AMS66_00880, A0A0N0C687)
  S-adenosyl 3-(methylsulfanyl)propylamine + putrescine = S-methyl-5'-thioadenosine + spermidine + H(+) [RHEA:12721]
